Urate degradation in Pandoraea terrae

Class: Purine metabolism. Proteins placed by automatic annotation (unreviewed entries).

Sub-pathway: (S)-allantoin from urate
Step 3 of 3: 2-oxo-4-hydroxy-4-carboxy-5-ureidoimidazoline decarboxylase (EC 4.1.1.97). Genes: PTE30175_01501 (A0A5E4TQW1), uao (PTE30175_03305, A0A5E4WSH6)
  5-hydroxy-2-oxo-4-ureido-2,5-dihydro-1H-imidazole-5-carboxylate + H(+) = (S)-allantoin + CO2 [RHEA:26301]
